MapMan bin: Photosynthesis > photophosphorylation > photosystem II > repair and reassembly cycle
Species: Spirodela polyrhiza
Database: MapMan bin assignment (MapMan store resource 545)
Identifier: 1.1.1.4
Parent bin: Photosynthesis > photophosphorylation > photosystem II
Child terms with annotated genes: Photosynthesis > photophosphorylation > photosystem II > repair and reassembly cycle > protease (FtsH1/5) (2); Photosynthesis > photophosphorylation > photosystem II > repair and reassembly cycle > protease (FtsH2/8) (2); Photosynthesis > photophosphorylation > photosystem II > repair and reassembly cycle > stabilizing factor (ELIP) (1); Photosynthesis > photophosphorylation > photosystem II > repair and reassembly cycle > repair factor (PPL1) (1); Photosynthesis > photophosphorylation > photosystem II > repair and reassembly cycle > photoprotective factor (MPH1) (1); Photosynthesis > photophosphorylation > photosystem II > repair and reassembly cycle > assembly factor (HHL1) (1); Photosynthesis > photophosphorylation > photosystem II > repair and reassembly cycle > assembly factor (MET1) (1); Photosynthesis > photophosphorylation > photosystem II > repair and reassembly cycle > assembly factor (CYP38) (1); Photosynthesis > photophosphorylation > photosystem II > repair and reassembly cycle > assembly factor (LQY1) (1)

Photosynthesis > photophosphorylation > photosystem II > repair and reassembly cycle > protease (FtsH1/5) (2):
- spipo11g0039000
- spipo17g0026100

Photosynthesis > photophosphorylation > photosystem II > repair and reassembly cycle > protease (FtsH2/8) (2):
- spipo11g0035500
- spipo1g0081400

Photosynthesis > photophosphorylation > photosystem II > repair and reassembly cycle > stabilizing factor (ELIP) (1):
spipo2g0018300

Photosynthesis > photophosphorylation > photosystem II > repair and reassembly cycle > repair factor (PPL1) (1):
- spipo23g0025400

Photosynthesis > photophosphorylation > photosystem II > repair and reassembly cycle > photoprotective factor (MPH1) (1):
- spipo4g0072400

Photosynthesis > photophosphorylation > photosystem II > repair and reassembly cycle > assembly factor (HHL1) (1):
spipo20g0004300

Photosynthesis > photophosphorylation > photosystem II > repair and reassembly cycle > assembly factor (MET1) (1):
- spipo9g0005100

Photosynthesis > photophosphorylation > photosystem II > repair and reassembly cycle > assembly factor (CYP38) (1):
spipo19g0019100

Photosynthesis > photophosphorylation > photosystem II > repair and reassembly cycle > assembly factor (LQY1) (1):
- spipo1g0063000
